Pathway: Arginine biosynthesis - Hydrogenophilus thermoluteolus
KEGG pathway htl00220
Organism: Hydrogenophilus thermoluteolus (Prokaryotes > Bacteria > other Pseudomonadota > Hydrogenophilus)
Genes are placed on KEGG's reference pathway by orthology. The organism may not use every step.
Class: Metabolism > Amino acid metabolism

Ornithine biosynthesis, glutamate => ornithine (module M00028, complete in this genome):
1. L-Glutamate => N-Acetyl-L-glutamate. Acetyl-CoA + L-Glutamate <=> CoA + N-Acetyl-L-glutamate (R00259, EC 2.3.1.1). Catalysed by glutamate N-acetyltransferase / amino-acid N-acetyltransferase: argJ (HPTL_0781); amino-acid N-acetyltransferase: HPTL_1680.
2. N-Acetyl-L-glutamate => N-Acetyl-L-glutamate 5-phosphate. ATP + N-Acetyl-L-glutamate <=> ADP + N-Acetyl-L-glutamate 5-phosphate (R02649, EC 2.7.2.8). Catalysed by acetylglutamate kinase: HPTL_1277.
3. N-Acetyl-L-glutamate 5-phosphate => N-Acetyl-L-glutamate 5-semialdehyde. N-Acetyl-L-glutamate 5-semialdehyde + Orthophosphate + NADP+ <=> N-Acetyl-L-glutamate 5-phosphate + NADPH + H+ (R03443, EC 1.2.1.38). Catalysed by N-acetyl-gamma-glutamyl-phosphate reductase: argC (HPTL_0622).
4. N-Acetyl-L-glutamate 5-semialdehyde => N-Acetylornithine. N-Acetylornithine + 2-Oxoglutarate <=> N-Acetyl-L-glutamate 5-semialdehyde + L-Glutamate (R02283, EC 2.6.1.11). Catalysed by acetylornithine/N-succinyldiaminopimelate aminotransferase: HPTL_0447.
5. N-Acetylornithine <=> L-Ornithine. N-Acetylornithine + L-Glutamate <=> L-Ornithine + N-Acetyl-L-glutamate (R02282, EC 2.3.1.35). Catalysed by glutamate N-acetyltransferase / amino-acid N-acetyltransferase: argJ.

Arginine biosynthesis, ornithine => arginine (module M00844, complete in this genome):
1. Carbamoyl phosphate + L-Ornithine => L-Citrulline. Carbamoyl phosphate + L-Ornithine <=> Orthophosphate + L-Citrulline (R01398, EC 2.1.3.3). Catalysed by ornithine carbamoyltransferase: argF (HPTL_0448).
2. L-Citrulline + L-Aspartate => N-(L-Arginino)succinate. ATP + L-Citrulline + L-Aspartate <=> AMP + Diphosphate + N-(L-Arginino)succinate (R01954, EC 6.3.4.5). Catalysed by argininosuccinate synthase: argG (HPTL_0451).
3. N-(L-Arginino)succinate => L-Arginine + Fumarate. N-(L-Arginino)succinate <=> Fumarate + L-Arginine (R01086, EC 4.3.2.1). Catalysed by argininosuccinate lyase: HPTL_0564.

Further reactions:
* L-Glutamine => Carbamoyl phosphate. 2 ATP + L-Glutamine + HCO3- + H2O <=> 2 ADP + Orthophosphate + L-Glutamate + Carbamoyl phosphate (R00575, EC 6.3.5.5). Catalysed by carbamoyl-phosphate synthase large subunit: carB (HPTL_1190); carbamoyl-phosphate synthase small subunit: carA (HPTL_1191).
* L-Glutamate <=> Ammonia. L-Glutamate + NAD+ + H2O <=> 2-Oxoglutarate + Ammonia + NADH + H+ (R00243, EC 1.4.1.2). Catalysed by glutamate dehydrogenase: HPTL_0075.
* L-Glutamine => Ammonia. L-Glutamine + H2O <=> L-Glutamate + Ammonia (R00256, EC 6.3.5.5). Catalysed by carbamoyl-phosphate synthase large subunit: carB; carbamoyl-phosphate synthase small subunit: carA.
* Urea => Ammonia + HCO3-. Urea + 2 H2O <=> HCO3- + 2 Ammonia (R13420, EC 3.5.1.5). Catalysed by urease subunit alpha: HPTL_P048; urease subunit beta: HPTL_P049; urease subunit gamma: HPTL_P050.
* 2-Oxoglutarate => L-Glutamate. L-Alanine + 2-Oxoglutarate <=> Pyruvate + L-Glutamate (R00258, EC 2.6.1.2). Catalysed by alanine-synthesizing transaminase: HPTL_1235.

Compounds on the reference map, across all species:
CO2; Ammonia; L-Glutamate; 2-Oxoglutarate; L-Aspartate; L-Arginine; L-Glutamine; L-Ornithine; Urea; Fumarate; Carbamoyl phosphate; L-Citrulline; N-Acetylornithine; N-Acetyl-L-glutamate; Urea-1-carboxylate; N-Acetyl-L-glutamate 5-semialdehyde; N-(L-Arginino)succinate; N-Acetyl-L-glutamate 5-phosphate; N-Acetyl-L-citrulline; LysW-L-glutamate; LysW-L-glutamyl 5-phosphate; LysW-L-glutamate 5-semialdehyde; LysW-L-ornithine

Modules complete in this genome:
* Ornithine biosynthesis, glutamate => ornithine (M00028)
* Arginine biosynthesis, ornithine => arginine (M00844)

Related pathways:
* Citrate cycle (TCA cycle); Pyrimidine metabolism; Alanine, aspartate and glutamate metabolism; Arginine and proline metabolism; D-Amino acid metabolism; Nitrogen metabolism
